Thiamine metabolism - Skermania pinensis
KEGG pathway spin00730
Organism: Skermania pinensis (Prokaryotes > Bacteria > Actinomycetota > Skermania)
Projected from a reference pathway through KEGG orthologs, so not all of it need apply to this organism.
Class: Metabolism > Metabolism of cofactors and vitamins

Thiamine biosynthesis, prokaryotes, AIR (+ DXP/glycine) => TMP/TPP (module M00895, partly present)
1. Sulfur-carrier protein => Adenylyl-[sulfur-carrier protein]. Reaction R07459. No gene is listed for this step.
2. Adenylyl-[sulfur-carrier protein] => Thiocarboxy-[sulfur-carrier protein]. Reaction R07461. No gene is listed for this step.
3. New starting compound: Glycine => Iminoglycine. Glycine + Oxygen <=> Iminoglycine + Hydrogen peroxide (R07463, EC 1.4.3.19). Catalysed by glycine oxidase: thiO (KV203_02110).
4. 1-Deoxy-D-xylulose 5-phosphate + Iminoglycine + Thiocarboxy-[sulfur-carrier protein] => 2-[(2R,5Z)-2-Carboxy-4-methylthiazol-5(2H)-ylidene]ethyl phosphate. 1-Deoxy-D-xylulose 5-phosphate + Iminoglycine + Thiocarboxy-[sulfur-carrier protein] <=> 2-[(2R,5Z)-2-Carboxy-4-methylthiazol-5(2H)-ylidene]ethyl phosphate + Sulfur-carrier protein + 2 H2O (R10247, EC 2.8.1.10). Catalysed by thiazole synthase: KV203_02120.
5. 2-[(2R,5Z)-2-Carboxy-4-methylthiazol-5(2H)-ylidene]ethyl phosphate => 2-(2-Carboxy-4-methylthiazol-5-yl)ethyl phosphate. Reaction R09977. No gene is listed for this step.
6. New starting compound: Aminoimidazole ribotide => 4-Amino-2-methyl-5-(phosphooxymethyl)pyrimidine. Reaction R03472. No gene is listed for this step.
7. 4-Amino-2-methyl-5-(phosphooxymethyl)pyrimidine => 4-Amino-5-hydroxymethyl-2-methylpyrimidine diphosphate. ATP + 4-Amino-2-methyl-5-(phosphooxymethyl)pyrimidine <=> ADP + 4-Amino-5-hydroxymethyl-2-methylpyrimidine diphosphate (R04509, EC 2.7.4.7). Catalysed by hydroxymethylpyrimidine/phosphomethylpyrimidine kinase: thiD (KV203_02165).
8. 4-Amino-5-hydroxymethyl-2-methylpyrimidine diphosphate + 2-(2-Carboxy-4-methylthiazol-5-yl)ethyl phosphate => Thiamin monophosphate. 4-Amino-5-hydroxymethyl-2-methylpyrimidine diphosphate + 2-(2-Carboxy-4-methylthiazol-5-yl)ethyl phosphate <=> Thiamin monophosphate + Diphosphate + CO2 (R10712, EC 2.5.1.3). Catalysed by thiamine-phosphate pyrophosphorylase: thiE (KV203_02105).
9. Thiamin monophosphate => Thiamin diphosphate. ATP + Thiamin monophosphate <=> ADP + Thiamin diphosphate (R00617, EC 2.7.4.16). Catalysed by thiamine-monophosphate kinase: KV203_12350.

Thiamine salvage pathway, HMP/HET => TMP (module M00899, partly present)
1. 5-(2-Hydroxyethyl)-4-methylthiazole => 4-Methyl-5-(2-phosphooxyethyl)thiazole. Reaction R04448. No gene is listed for this step.
2. New starting compound: 4-Amino-5-hydroxymethyl-2-methylpyrimidine => 4-Amino-2-methyl-5-(phosphooxymethyl)pyrimidine. ATP + 4-Amino-5-hydroxymethyl-2-methylpyrimidine <=> ADP + 4-Amino-2-methyl-5-(phosphooxymethyl)pyrimidine (R03471, EC 2.7.1.49). Catalysed by hydroxymethylpyrimidine/phosphomethylpyrimidine kinase: thiD.
3. 4-Amino-2-methyl-5-(phosphooxymethyl)pyrimidine => 4-Amino-5-hydroxymethyl-2-methylpyrimidine diphosphate. Reaction R04509 (thiD), as in step 7 of module M00895.
4. 4-Amino-5-hydroxymethyl-2-methylpyrimidine diphosphate + 4-Methyl-5-(2-phosphooxyethyl)thiazole => Thiamin monophosphate. 4-Amino-5-hydroxymethyl-2-methylpyrimidine diphosphate + 4-Methyl-5-(2-phosphooxyethyl)thiazole <=> Diphosphate + Thiamin monophosphate (R03223, EC 2.5.1.3). Catalysed by thiamine-phosphate pyrophosphorylase: thiE.

Further reactions
- Thiamin monophosphate => Thiamine. Thiamin monophosphate + H2O <=> Thiamine + Orthophosphate (R02135, EC 3.1.3.100). Catalysed by ribosome biogenesis GTPase / thiamine phosphate phosphatase: rsgA (KV203_15375).
- Thiamin diphosphate => Thiamin monophosphate. Thiamin diphosphate + H2O <=> Thiamin monophosphate + Orthophosphate (R00615, EC 3.6.1.-). Catalysed by ribosome biogenesis GTPase / thiamine phosphate phosphatase: rsgA.
- Thiamin diphosphate => Thiamin triphosphate. Thiamin diphosphate + ADP <=> Thiamin triphosphate + AMP (R11319, EC 2.7.4.3). Catalysed by adenylate kinase: KV203_04120.
- Thiamine => 4-Amino-5-hydroxymethyl-2-methylpyrimidine + 5-(2-Hydroxyethyl)-4-methylthiazole. Thiamine + H2O <=> 4-Amino-5-hydroxymethyl-2-methylpyrimidine + 5-(2-Hydroxyethyl)-4-methylthiazole + H+ (R02133, EC 3.5.99.2). Catalysed by thiaminase (transcriptional activator TenA): KV203_04700.
- 4-Amino-5-aminomethyl-2-methylpyrimidine => 4-Amino-5-hydroxymethyl-2-methylpyrimidine. 4-Amino-5-aminomethyl-2-methylpyrimidine + H2O <=> 4-Amino-5-hydroxymethyl-2-methylpyrimidine + Ammonia (R09993, EC 3.5.99.2). Catalysed by thiaminase (transcriptional activator TenA): KV203_04700.
- D-Glyceraldehyde 3-phosphate + Pyruvate => 1-Deoxy-D-xylulose 5-phosphate. Pyruvate + D-Glyceraldehyde 3-phosphate <=> 1-Deoxy-D-xylulose 5-phosphate + CO2 (R05636, EC 2.2.1.7). Catalysed by 1-deoxy-D-xylulose-5-phosphate synthase: dxs (KV203_07755).
- [Enzyme]-cysteine + L-Cysteine => [Enzyme]-S-sulfanylcysteine. [Enzyme]-cysteine + L-Cysteine <=> [Enzyme]-S-sulfanylcysteine + L-Alanine (R07460, EC 2.8.1.7). Catalysed by cysteine desulfurase: KV203_12565, KV203_14485.
